Pyridoxal 5'-phosphate salvage in Paraburkholderia franconis

Class: Cofactor metabolism. Proteins placed by automatic annotation (unreviewed entries).

Sub-pathway: pyridoxal 5'-phosphate from pyridoxal
Step 1 of 1: pyridoxal kinase (EC 2.7.1.35). Genes: pdxY (GCT13_20435, A0A7X1NCU7)
  pyridoxal + ATP = pyridoxal 5'-phosphate + ADP + H(+) [RHEA:10224]

Sub-pathway: pyridoxal 5'-phosphate from pyridoxine 5'-phosphate
Step 1 of 1: pyridoxal 5'-phosphate synthase (EC 1.4.3.5). Genes: pdxH (GCT13_04560, A0A7X1N6D7)
  pyridoxine 5'-phosphate + O2 = pyridoxal 5'-phosphate + H2O2 [RHEA:15149]
  pyridoxamine 5'-phosphate + O2 + H2O = pyridoxal 5'-phosphate + H2O2 + NH4(+) [RHEA:15817]
